One subsystem of AGORA2 Coprococcus eutactus ERR2221154, a genome-scale metabolic model of Coprococcus eutactus ERR2221154, version 2.01: 3 reactions and 5 genes.

1. Alanyl Aminopeptidase (Cys-Gly), EC 3.4.11.1, 3.4.11.2, 3.4.11.23, 3.4.13.-, 3.4.13.18
   L-cysteinylglycine + H2O => L-cysteine + Glycine  (cytosol)
   Genes: (ERR2221154.contigs.RAST.CDS.1471 or ERR2221154.contigs.RAST.CDS.2804) or ERR2221154.contigs.RAST.CDS.1765 or ERR2221154.contigs.RAST.CDS.1264

2. Glutathione Synthetase, EC 6.3.2.3
   ATP + gamma-L-Glutamyl-L-cysteine + Glycine => ADP + Reduced glutathione + H+ + phosphate  (cytosol)
   Genes: ERR2221154.contigs.RAST.CDS.1158

3. Gamma-glutamyltransferase, EC 2.3.2.2
   L-cysteinylglycine + L-glutamate => Reduced glutathione + H2O  (cytosol)

Genes: ERR2221154.contigs.RAST.CDS.1471, ERR2221154.contigs.RAST.CDS.2804, ERR2221154.contigs.RAST.CDS.1765, ERR2221154.contigs.RAST.CDS.1264, ERR2221154.contigs.RAST.CDS.1158

Subsystem: Glutathione metabolism